# Sulfur metabolism - Coccomyxa subellipsoidea
KEGG pathway csl00920
Organism: Coccomyxa subellipsoidea (Eukaryotes > Plants > Green algae > Trebouxiophyceae)
Projected from a reference pathway through KEGG orthologs, so not all of it need apply to this organism.
Class: Metabolism > Energy metabolism

Assimilatory sulfate reduction, sulfate => H2S (module M00176, complete in this genome)
(1) Sulfate <=> Adenylyl sulfate. ATP + Sulfate <=> Diphosphate + Adenylyl sulfate (R00529, EC 2.7.7.4). Catalysed by sulfate adenylyltransferase: COCSUDRAFT_66886.
(2) Adenylyl sulfate => 3'-Phosphoadenylyl sulfate. ATP + Adenylyl sulfate <=> ADP + 3'-Phosphoadenylyl sulfate (R00509, EC 2.7.1.25). Catalysed by adenylylsulfate kinase: COCSUDRAFT_32119.
(3) 3'-Phosphoadenylyl sulfate => Sulfite. Thioredoxin + 3'-Phosphoadenylyl sulfate <=> Thioredoxin disulfide + Sulfite + Adenosine 3',5'-bisphosphate (R02021, EC 1.8.4.8). Catalysed by phosphoadenosine phosphosulfate reductase: COCSUDRAFT_46267.
(4) Sulfite <=> Hydrogen sulfide. Hydrogen sulfide + 3 NADP+ + 3 H2O <=> Sulfite + 3 NADPH + 3 H+ (R00858, EC 1.8.1.2). Catalysed by sulfite reductase (NADPH) flavoprotein alpha-component: COCSUDRAFT_36399. Alternatively: Hydrogen sulfide + 6 Oxidized ferredoxin + 3 H2O <=> Sulfite + 6 Reduced ferredoxin + 6 H+ (R00859, EC 1.8.7.1). Catalysed by sulfite reductase (ferredoxin): COCSUDRAFT_65555.

Cysteine biosynthesis, serine => cysteine (module M00021, complete in this genome)
(1) L-Serine => O-Acetyl-L-serine. L-Serine + Acetyl-CoA <=> O-Acetyl-L-serine + CoA (R00586, EC 2.3.1.30). Catalysed by serine O-acetyltransferase: COCSUDRAFT_13649, COCSUDRAFT_52176.
(2) O-Acetyl-L-serine + Hydrogen sulfide => L-Cysteine. O-Acetyl-L-serine + Hydrogen sulfide <=> L-Cysteine + Acetate (R00897, EC 2.5.1.47). Catalysed by cysteine synthase: COCSUDRAFT_35350, COCSUDRAFT_48389, COCSUDRAFT_65155, COCSUDRAFT_67293.

Further reactions
- Adenylyl sulfate => Sulfite. AMP + Sulfite + Glutathione disulfide <=> Adenylyl sulfate + 2 Glutathione (R05717, EC 1.8.4.9). Catalysed by adenylyl-sulfate reductase (glutathione): COCSUDRAFT_22587.
- Sulfate <=> Adenylyl sulfate. ADP + Sulfate <=> Orthophosphate + Adenylyl sulfate (R00530, EC 2.7.7.5). Catalysed by sulfate adenylyltransferase (ADP) / ATP adenylyltransferase: COCSUDRAFT_83450.
- 3'-Phosphoadenylyl sulfate => Adenylyl sulfate. 3'-Phosphoadenylyl sulfate + H2O <=> Adenylyl sulfate + Orthophosphate (R00508, EC 3.1.3.7). Catalysed by 3'(2'), 5'-bisphosphate nucleotidase / inositol polyphosphate 1-phosphatase: COCSUDRAFT_37844.
- Sulfite => Sulfate. Sulfite + Oxygen + H2O <=> Sulfate + Hydrogen peroxide (R00533, EC 1.8.3.1). Catalysed by sulfite oxidase: COCSUDRAFT_15353.
- Methanethiol => Hydrogen sulfide. Methanethiol + Oxygen + H2O <=> Hydrogen sulfide + Formaldehyde + Hydrogen peroxide (R01851, EC 1.8.3.4). Catalysed by methanethiol oxidase: COCSUDRAFT_52674.
- Thiosulfate => Sulfite. Thiosulfate + Cyanide ion <=> Sulfite + Thiocyanate (R01931, EC 2.8.1.1). Catalysed by thiosulfate/3-mercaptopyruvate sulfurtransferase: COCSUDRAFT_38450.
- L-Homoserine => O-Succinyl-L-homoserine. Succinyl-CoA + L-Homoserine <=> CoA + O-Succinyl-L-homoserine (R01777, EC 2.3.1.46). Catalysed by homoserine O-acetyltransferase/O-succinyltransferase: COCSUDRAFT_35986.

Other genes on the map
- COCSUDRAFT_3520: periplasmic binding protein-like II [K23163]
- cysT (CospP_p012): sulfate transport protein [K02046]
- COCSUDRAFT_57848: sulfate ABC transporter, inner membrane subunit CysW [K02047]
- COCSUDRAFT_41304: CysA protein [K02045; EC 7.3.2.3]

Modules complete in this genome
- Cysteine biosynthesis, serine => cysteine (M00021)
- Assimilatory sulfate reduction, sulfate => H2S (M00176)
